One subsystem of Corynebacterium-Pseudopelargi (paromita98/RECONSTRUCTION-OF-GENOME-SCALE-METABOLIC-MODEL), a genome-scale metabolic model of Corynebacterium pseudopelargi: 14 reactions and 9 genes.

reaction | equation | compartment | EC | gene rule | PMID
glutamate racemase | L-Glutamate <-> D-Glutamate | cytosol | 5.1.1.3 | NZ_CP033898_1_495547_496329 | -
UDP-N-acetylmuramoyl-L-alanine:D-glutamate ligase(ADP-forming) | ATP + D-Glutamate + UDP-N-acetylmuramoyl-L-alanine -> Phosphate + H+ + ADP + UDP-N-acetylmuramoyl-L-alanyl-D-glutamate | cytosol | 6.3.2.9 | NZ_CP033898_1_816685_817947 | -
UDP-N-acetylmuramoyl-L-alanyl-D-glutamate:(L)-meso-2,6-diaminoheptanedioate gamma-ligase (ADP-forming) | ATP + meso-2,6-Diaminopimelate + UDP-N-acetylmuramoyl-L-alanyl-D-glutamate -> Phosphate + H+ + ADP + UDP-N-acetylmuramoyl-L-alanyl-D-gamma-glutamyl-meso-2-6-diaminopimelate | cytosol | 6.3.2.13 | NZ_CP033898_1_812544_813944 | -
UDP-N-acetylmuramoyl-L-alanyl-D-glutamyl-meso-2,6-diaminoheptanedioate:D-alanyl-D-alanine ligase(ADP-forming) | ATP + Ala-Ala + UDP-N-acetylmuramoyl-L-alanyl-D-gamma-glutamyl-meso-2-6-diaminopimelate -> Phosphate + H+ + ADP + UDP-N-acetylmuramoyl-L-alanyl-D-glutamyl-6-carboxy-L-lysyl-D-alanyl- D-alanine | cytosol | 6.3.2.10 | - | -
UDP-N-acetylmuramoyl-L-alanyl-gamma-D-glutamyl-meso-2,6-diaminopimeloyl-D-alanyl-D-alanine:undecaprenyl-phosphate phospho-N-acetylmuramoyl-pentapeptide-transferase | UDP-N-acetylmuramoyl-L-alanyl-D-glutamyl-6-carboxy-L-lysyl-D-alanyl- D-alanine + Undecaprenylphosphate <-> UMP + Undecaprenyl-diphospho-N-acetylmuramoyl-L-alanyl-D-glutamyl-meso-2-6-diaminopimeloyl-D-alanyl-D-alanine | cytosol | 2.7.8.13 | NZ_CP033898_1_815560_816594 | -
UDPMurAc(oyl-L-Ala-D-gamma-Glu-L-Lys-D-Ala-D-Ala):undecaprenyl-phosphate phospho-N-acetylmuramoyl-pentapeptide-transferase | Undecaprenylphosphate + UDPMurAc(oyl-L-Ala-D-gamma-Glu-L-Lys-D-Ala-D-Ala) <-> UMP + MurAc(oyl-L-Ala-D-gamma-Glu-L-Lys-D-Ala-D-Ala)-diphospho- undecaprenol | cytosol | 2.7.8.13 | NZ_CP033898_1_815560_816594 | -
UDP-N-acetyl-D-glucosamine:N-acetyl-alpha-D-muramyl(oyl-L-Ala-gamma-D-Glu-L-Lys-D-Ala-D-Ala)-diphosphoundecaprenol 4-beta-N-acetylglucosaminlytransferase | UDP-N-acetylglucosamine + MurAc(oyl-L-Ala-D-gamma-Glu-L-Lys-D-Ala-D-Ala)-diphospho- undecaprenol <-> UDP + Undecaprenyl-diphospho-N-acetylmuramoyl-(N-acetylglucosamine)-L-alanyl-gamma-D-glutamyl-L-lysyl-D-alanyl-D-alanine | cytosol | 2.4.1.227 | NZ_CP033898_1_819530_820567 | -
UDP-N-acetyl-D-glucosamine:undecaprenyl-diphospho-N-acetylmuramoyl-L-alanyl-gamma-D-glutamyl-meso-2,6-diaminopimeloyl-D-alanyl-D-alanine 4-beta-N-acetylglucosaminlytransferase | UDP-N-acetylglucosamine + Undecaprenyl-diphospho-N-acetylmuramoyl-L-alanyl-D-glutamyl-meso-2-6-diaminopimeloyl-D-alanyl-D-alanine <-> UDP + Undecaprenyl-diphospho-N-acetylmuramoyl--N-acetylglucosamine-L-ala-D-glu-meso-2-6-diaminopimeloyl-D-ala-D-ala | cytosol | 2.4.1.227 | NZ_CP033898_1_819530_820567 | -
Phosphoenolpyruvate:UDP-N-acetyl-D-glucosamine 1-carboxyvinyl-transferase | Phosphoenolpyruvate + UDP-N-acetylglucosamine -> Phosphate + UDP-N-acetylglucosamine enolpyruvate | cytosol | 2.5.1.7 | NZ_CP033898_1_446658_447908 | -
UDP-N-acetylmuramate:NADP+ oxidoreductase | H+ + NADH + UDP-N-acetylglucosamine enolpyruvate -> NAD + UDP-MurNAc | cytosol | 1.3.1.98, 1.1.1.158 | NZ_CP033898_1_2133426_2132281 | -
UDP-N-acetylmuramate:L-alanine ligase (ADP-forming) | ATP + L-Alanine + UDP-MurNAc -> Phosphate + H+ + ADP + UDP-N-acetylmuramoyl-L-alanine | cytosol | 6.3.2.8 | NZ_CP033898_1_820670_822088 | -
UDP-N-acetylmuramate:NADP+ oxidoreductase | H+ + NADPH + UDP-N-acetylglucosamine enolpyruvate -> NADP + UDP-MurNAc | cytosol | 1.3.1.98, 1.1.1.158 | NZ_CP033898_1_2133426_2132281 | -
D-AlanineD-Alanine ligase (ADP-forming) | ATP + 2 D-Alanine -> Phosphate + H+ + ADP + Ala-Ala | cytosol | 6.3.2.4 | NZ_CP033898_1_1361001_1359931 | -
UDP-N-acetylmuramoyl-L-alanyl-D-glutamyl-L-lysine:alanyl-D-alanine ligase (ADP-forming) | ATP + Ala-Ala + UDP-N-acetylmuramoyl-L-alanyl-D-glutamyl-L-lysine -> Phosphate + H+ + ADP + UDP-N-acetylmuramoyl-L-alanyl-D-glutamyl-L-lysyl-D-alanyl-D-alanine | cytosol | 6.3.2.10 | - | -

Subsystem: PEPTIDOGLYCANSYN-PWY2